Organism: Aciduliprofundum boonei T469, genome GCF_000025665.1 (Thermoplasmatota); 1 of 24 orthologous groups of one pathway present.

- BtuR, ATP:corrinoid adenosyltransferase (COG2109; EC 2.5.1.17): ABOO_RS06070 (WP_008085634.1, 169 aa)
Not found in this genome: CysG (COG0007), CobF (COG2243), CobJ (COG1010), CobM (COG2875), CobK (COG2099), CobL (COG2241), CobL (COG2242), CobH (COG2082), CobB (COG1797), CobN (COG1429), CobT2 (COG4547), PduO (COG2096), CobQ (COG1492), CbiB (COG1270), CobY (COG2266), CobU (COG2087), CobS (COG0368), CbiK (COG4822), SirB (COG2138), CbiG (COG2073), CbiD (COG1903), CobT (COG2038), CbiZ (COG1865)

Pathway or system: Cobalamine/B12 biosynthesis.
